Xylene degradation - Mycolicibacterium arabiense
KEGG pathway marz00622
Organism: Mycolicibacterium arabiense (Prokaryotes > Bacteria > Actinomycetota > Mycolicibacterium)
Genes are placed on KEGG's reference pathway by orthology. The organism may not use every step.
Class: Metabolism > Xenobiotics biodegradation and metabolism

Reactions
* 4-Methylbenzyl alcohol => p-Tolualdehyde. 4-Methylbenzyl alcohol + NAD+ <=> p-Tolualdehyde + NADH + H+ (R05282, EC 1.1.1.90). Catalysed by aryl-alcohol dehydrogenase: MARA_23070.
* 2-Methylbenzyl alcohol => 2-Methylbenzaldehyde. 2-Methylbenzyl alcohol + NAD+ <=> 2-Methylbenzaldehyde + NADH + H+ (R05348, EC 1.1.1.90). Catalysed by aryl-alcohol dehydrogenase: MARA_23070.
* 3-Methylbenzyl alcohol => 3-Methylbenzaldehyde. 3-Methylbenzyl alcohol + NAD+ <=> 3-Methylbenzaldehyde + NADH + H+ (R05347, EC 1.1.1.90). Catalysed by aryl-alcohol dehydrogenase: MARA_23070.
* 2-Hydroxy-2,4-pentadienoate => 4-Hydroxy-2-oxopentanoate. 2-Hydroxy-2,4-pentadienoate + H2O <=> 4-Hydroxy-2-oxopentanoate (R02601, EC 4.2.1.80). Catalysed by 2-keto-4-pentenoate hydratase: MARA_48390.
* 4-Hydroxy-2-oxopentanoate => Pyruvate + Acetaldehyde. Acetaldehyde + Pyruvate <=> 4-Hydroxy-2-oxopentanoate (R00750, EC 4.1.3.39). Catalysed by 4-hydroxy 2-oxovalerate aldolase: MARA_21770, bphI-2 (MARA_48410).
* Acetaldehyde <=> Acetyl-CoA. Acetaldehyde + CoA + NAD+ <=> Acetyl-CoA + NADH + H+ (R00228, EC 1.2.1.10). Catalysed by acetaldehyde dehydrogenase: MARA_21760, MARA_48400.
